Organism: Populus trichocarpa
Source: MapMan bin assignment (PLAZA 5.0)

Metal cation transporter (16):
- LOC7490190 (magnesium transporter MRS2-F)
- LOC7466781 (magnesium transporter MRS2-F)
- Potri.001G291866
- Potri.001G291600
- LOC7469643 (magnesium transporter MRS2-3)
- LOC7493236 (magnesium transporter MRS2-1)
- LOC18094247 (magnesium transporter MRS2-1)
- Potri.001G291932
- Potri.005G070800
- LOC7474921 (magnesium transporter MRS2-11, chloroplastic)
- LOC7471062 (magnesium transporter MRS2-5)
- LOC7454907 (magnesium transporter MRS2-4)
- LOC7468148 (magnesium transporter MRS2-5)
- LOC7467525 (magnesium transporter MRS2-2)
- LOC7498039 (magnesium transporter MRS2-2)
- Potri.018G151800

Metal cation transporter (3):
LOC18095291 LOC7469681 LOC7470789

MapMan bin: Solute transport > channels > CorA family
Identifier: 24.3.3
Parent bin: Solute transport > channels
Child terms with annotated genes: Solute transport > channels > CorA family > metal cation transporter (MRS/MGT) (16); Solute transport > channels > CorA family > metal cation transporter (CorA) (3)
